Cofactor and Prosthetic Group Biosynthesis in Polaribacter atrinae KACC 17473
Subsystem of EMBL GEMs Polaribacter atrinae KACC 17473, a genome-scale metabolic model of Polaribacter atrinae KACC 17473. It holds 100 reactions and 84 genes.
The model file names no subsystems; reactions are grouped by the subsystem or pathway that their identifiers have in BiGG, VMH, KEGG or MetaCyc, so a group may be only a fragment of its pathway.

1. 4-amino-4-deoxychorismate synthase, EC 2.6.1.85
   Chorismate + L-Glutamine → 4-amino-4-deoxychorismate + L-Glutamate  (cytosol)
   Genes: WP_068449266.1 and WP_068451306.1

2. 4-aminobenzoate synthase, EC 4.1.3.38
   4-amino-4-deoxychorismate → 4-Aminobenzoate + H+ + Pyruvate  (cytosol)
   Genes: WP_068450443.1

3. Dihydropteroate synthase, EC 2.5.1.15
   4-Aminobenzoate + 6-hydroxymethyl-dihydropterin pyrophosphate → Dihydropteroate + Diphosphate  (cytosol)
   Genes: WP_068448710.1

4. Dihydrofolate synthase, EC 6.3.2.17
   ATP + Dihydropteroate + L-Glutamate → ADP + 7,8-Dihydrofolate + H+ + Phosphate  (cytosol)
   Genes: WP_068448641.1

5. Dihydrofolate reductase, EC 1.5.1.3
   7,8-Dihydrofolate + H+ + NADPH ⇌ NADP+ + 5,6,7,8-Tetrahydrofolate  (cytosol)
   Genes: WP_068448759.1

6. 1-deoxy-D-xylulose 5-phosphate synthase, EC 2.2.1.7
   Glyceraldehyde 3-phosphate + H+ + Pyruvate → CO2 + 1-deoxy-D-xylulose 5-phosphate  (cytosol)
   Genes: WP_068447348.1

7. Pyridoxine 5'-phosphate synthase
   1-deoxy-D-xylulose 5-phosphate + NAD+ + O-Phospho-4-hydroxy-L-threonine → CO2 + H+ + 2 H2O + NADH + Pyridoxine 5'-phosphate + Phosphate  (cytosol)
   Genes: WP_068448737.1 or (WP_068448737.1 and WP_068450371.1)

8. Pyridoxine 5'-phosphate oxidase, EC 1.4.3.5
   O2 + Pyridoxine 5'-phosphate → Hydrogen peroxide + Pyridoxal 5'-phosphate  (cytosol)
   Genes: WP_068449978.1

9. D-alanine transaminase
   D-Alanine + Pyridoxal 5'-phosphate → Pyridoxamine 5'-phosphate + Pyruvate  (cytosol)
   Genes: WP_068452949.1

10. Hypothetical enyme, EC 3.1.3.74
   H2O + Pyridoxamine 5'-phosphate → Phosphate + Pyridoxamine  (cytosol)

11. Pyridoxamine 5'-phosphate oxidase, EC 1.4.3.5
   H2O + O2 + Pyridoxamine 5'-phosphate → Hydrogen peroxide + Ammonium + Pyridoxal 5'-phosphate  (cytosol)
   Genes: WP_068449978.1

12. Alanine transaminase
   L-Alanine + Pyridoxal 5'-phosphate → Pyridoxamine 5'-phosphate + Pyruvate  (cytosol)
   Genes: WP_068452949.1

13. Thiazole phosphate synthesis
   ATP + Dehydroglycine + 1-deoxy-D-xylulose 5-phosphate + H+ + IscS with bound sulfur + NADPH → 4-Methyl-5-(2-phosphoethyl)-thiazole + AMP + CO2 + 2 H2O + IscS sulfur acceptor protein + NADP+ + Diphosphate  (cytosol)

14. Thiamine-phosphate diphosphorylase, EC 2.5.1.3
   2-Methyl-4-amino-5-hydroxymethylpyrimidine diphosphate + 4-Methyl-5-(2-phosphoethyl)-thiazole + H+ → Diphosphate + Thiamin monophosphate  (cytosol)
   Genes: WP_068449814.1 or WP_068452707.1

15. Thiamine-phosphate kinase, EC 2.7.4.16
   ATP + Thiamin monophosphate → ADP + Thiamine diphosphate  (cytosol)
   Genes: WP_068447636.1

16. 2-oxoglutarate decarboxylase, EC 4.1.1.71
   2-Oxoglutarate + H+ + Thiamine diphosphate → CO2 + Succinate semialdehyde-thiamin diphosphate anion  (cytosol)

17. 2-succinyl-6-hydroxy-2,4-cyclohexadiene 1-carboxylate synthase
   Isochorismate + Succinate semialdehyde-thiamin diphosphate anion → 2-Succinyl-6-hydroxy-2,4-cyclohexadiene-1-carboxylate + Pyruvate + Thiamine diphosphate  (cytosol)
   Genes: WP_068450263.1

18. O-succinylbenzoate-CoA synthase, EC 4.2.1.113
   2-Succinyl-6-hydroxy-2,4-cyclohexadiene-1-carboxylate → H2O + O-Succinylbenzoate  (cytosol)

19. O-succinylbenzoate-CoA ligase, EC 6.2.1.26
   ATP + CoA + O-Succinylbenzoate → AMP + Diphosphate + O-Succinylbenzoyl-CoA  (cytosol)
   Genes: WP_068449975.1

20. Naphthoate synthase, EC 4.1.3.36
   O-Succinylbenzoyl-CoA → CoA + 1,4-Dihydroxy-2-naphthoate  (cytosol)
   Genes: WP_068449909.1

21. 1,4-dihydroxy-2-naphthoate octaprenyltransferase
   1,4-Dihydroxy-2-naphthoate + All-trans-Octaprenyl diphosphate → 2-Demethylmenaquinone 8 + CO2 + H+ + Diphosphate  (cytosol)
   Genes: WP_068449970.1

22. S-adenosylmethione:2-demethylmenaquinone methyltransferase
   2-Demethylmenaquinone 8 + S-Adenosyl-L-methionine → S-Adenosyl-L-homocysteine + H+ + Menaquinone 8  (cytosol)
   Genes: WP_068446933.1

23. 1,4-dihydroxy-2-naphthoate octaprenyltransferase, EC 2.5.1.74
   1,4-Dihydroxy-2-naphthoate + H+ + All-trans-Octaprenyl diphosphate → 2-Demethylmenaquinol 8 + CO2 + Diphosphate  (cytosol)
   Genes: WP_068449970.1

24. S-adenosylmethione:2-demthylmenaquinole methyltransferase (menaquinone 8), EC 2.1.1.163
   2-Demethylmenaquinol 8 + S-Adenosyl-L-methionine → S-Adenosyl-L-homocysteine + H+ + Menaquinol 8  (cytosol)
   Genes: WP_068446933.1 or WP_068449453.1

25. ISC Cysteine desulfuration
   L-Cysteine + IscS sulfur acceptor protein → L-Alanine + IscS with bound sulfur  (cytosol)
   Genes: WP_068449382.1

26. Glutamyl-tRNA synthetase, EC 6.1.1.24
   ATP + L-Glutamate + TRNA (Glu) → AMP + L-Glutamyl-tRNA(Glu) + Diphosphate  (cytosol)
   Genes: WP_068447990.1

27. Glutamyl-tRNA reductase, EC 1.2.1.70
   L-Glutamyl-tRNA(Glu) + H+ + NADPH → L-Glutamate 1-semialdehyde + NADP+ + TRNA (Glu)  (cytosol)
   Genes: WP_068449987.1

28. Glutamate-1-semialdehyde aminotransferase, EC 5.4.3.8
   L-Glutamate 1-semialdehyde ⇌ 5-Amino-4-oxopentanoate  (cytosol)
   Genes: WP_068449990.1

29. Porphobilinogen synthase, EC 4.2.1.24
   2 5-Amino-4-oxopentanoate → H+ + 2 H2O + Porphobilinogen  (cytosol)
   Genes: WP_068449989.1

30. Hydroxymethylbilane synthase, EC 4.3.1.8
   H2O + 4 Porphobilinogen → Hydroxymethylbilane + 4 Ammonium  (cytosol)
   Genes: WP_068449988.1

31. Uroporphyrinogen-III synthase, EC 4.2.1.75
   Hydroxymethylbilane → H2O + Uroporphyrinogen III  (cytosol)
   Genes: WP_068450309.1

32. Uroporphyrinogen methyltransferase, EC 2.1.1.107
   2 S-Adenosyl-L-methionine + Uroporphyrinogen III → 2 S-Adenosyl-L-homocysteine + Dihydrosirohydrochlorin + H+  (cytosol)
   Genes: WP_068450309.1

33. Sirohydrochlorin dehydrogenase (NAD), EC 1.3.1.76
   Dihydrosirohydrochlorin + NAD+ → H+ + NADH + Sirohydrochlorin  (cytosol)
   Genes: WP_068450309.1

34. Sirohydrochlorin ferrochelatase, EC 4.99.1.4
   Fe2+ + Sirohydrochlorin → 3 H+ + Siroheme  (cytosol)
   Genes: WP_068450309.1

35. Uroporphyrinogen decarboxylase (uroporphyrinogen III), EC 4.1.1.37
   4 H+ + Uroporphyrinogen III → 4 CO2 + Coproporphyrinogen III  (cytosol)
   Genes: WP_068449991.1

36. Coproporphyrinogen oxidase (O2 required), EC 1.3.3.3
   Coproporphyrinogen III + 2 H+ + O2 → 2 CO2 + 2 H2O + Protoporphyrinogen IX  (cytosol)
   Genes: WP_068449522.1 or WP_068449607.1 or WP_068449994.1

37. Protoporphyrinogen oxidase (aerobic), EC 1.3.3.4
   1.5 O2 + Protoporphyrinogen IX → 3 H2O + Protoporphyrin  (cytosol)
   Genes: WP_068449983.1 or WP_068450474.1

38. Ferrochelatase, EC 4.99.1.1
   Fe2+ + Protoporphyrin → 2 H+ + Protoheme  (cytosol)
   Genes: WP_068449984.1

39. Oxygen Independent coproporphyrinogen-III oxidase, EC 1.3.99.22
   2 S-Adenosyl-L-methionine + Coproporphyrinogen III → 2 CO2 + 2 5'-Deoxyadenosine + 2 L-Methionine + Protoporphyrinogen IX  (cytosol)
   Genes: WP_068450339.1

40. 5'-deoxyadenosine nuclosidase
   5'-Deoxyadenosine + H2O → 5'-deoxyribose + Adenine  (cytosol)

41. O-Phospho-4-hydroxy-L-threonine:2-oxoglutarate aminotransferase, EC 2.6.1.52
   L-Glutamate + 2-Oxo-3-hydroxy-4-phosphobutanoate ⇌ 2-Oxoglutarate + O-Phospho-4-hydroxy-L-threonine  (cytosol)

42. 4-Hydroxy-L-threonine synthase, EC 4.2.3.1
   H2O + O-Phospho-4-hydroxy-L-threonine → 4-Hydroxy-L-threonine + Phosphate  (cytosol)
   Genes: WP_068449586.1

43. 4-Hydroxy-L-threonine kinase, EC 2.7.1
   4-Hydroxy-L-threonine + ATP → ADP + H+ + O-Phospho-4-hydroxy-L-threonine  (cytosol)

44. 4-amino-2-methyl-5-phosphomethylpyrimidine synthetase
   5-amino-1-(5-phospho-D-ribosyl)imidazole + H2O → 4-Amino-2-methyl-5-phosphomethylpyrimidine + 2 Formate + 4 H+  (cytosol)
   Genes: WP_068449811.1

45. Phosphomethylpyrimidine kinase, EC 2.7.4.7
   4-Amino-2-methyl-5-phosphomethylpyrimidine + ATP → 2-Methyl-4-amino-5-hydroxymethylpyrimidine diphosphate + ADP  (cytosol)
   Genes: WP_068449813.1

46. 4-amino-2-methyl-5-phosphomethylpyrimidine synthetase
   5-amino-1-(5-phospho-D-ribosyl)imidazole + H2O + NAD+ → 4-Amino-2-methyl-5-phosphomethylpyrimidine + 2 Formate + 3 H+ + NADH  (cytosol)
   Genes: WP_068449811.1

47. Aspartate 1-decarboxylase, EC 4.1.1.15
   L-Aspartate + H+ → Beta-Alanine + CO2  (cytosol)
   Genes: WP_068447443.1 or WP_068452554.1

48. Pantothenate synthase, EC 6.3.2.1
   Beta-Alanine + ATP + (R)-Pantoate → AMP + H+ + (R)-Pantothenate + Diphosphate  (cytosol)
   Genes: WP_068447441.1

49. Pantothenate kinase, EC 2.7.1.33
   ATP + (R)-Pantothenate → D-4'-Phosphopantothenate + ADP + H+  (cytosol)
   Genes: WP_068448596.1 or WP_068448727.1

50. Phosphopantothenate-cysteine ligase, EC 6.3.2.5
   D-4'-Phosphopantothenate + CTP + L-Cysteine → N-((R)-4-Phosphopantothenoyl)-L-cysteine + CMP + H+ + Diphosphate  (cytosol)
   Genes: WP_068450157.1

51. Phosphopantothenoylcysteine decarboxylase, EC 4.1.1.36
   N-((R)-4-Phosphopantothenoyl)-L-cysteine + H+ → CO2 + Pantetheine 4'-phosphate  (cytosol)
   Genes: WP_068450157.1

52. Pantetheine-phosphate adenylyltransferase, EC 2.7.7.3
   ATP + H+ + Pantetheine 4'-phosphate → Dephospho-CoA + Diphosphate  (cytosol)
   Genes: WP_068450662.1

53. Dephospho-CoA kinase, EC 2.7.1.24
   ATP + Dephospho-CoA → ADP + CoA + H+  (cytosol)
   Genes: WP_068448327.1

54. L-aspartate oxidase, EC 1.4.3.16
   L-Aspartate + O2 → H+ + Hydrogen peroxide + Iminoaspartate  (cytosol)

55. Quinolinate synthase, EC 2.5.1.72
   Dihydroxyacetone phosphate + Iminoaspartate → 2 H2O + Phosphate + Quinolinate  (cytosol)
   Genes: WP_068447232.1

56. Nicotinate-nucleotide diphosphorylase (carboxylating), EC 2.4.2.19
   2 H+ + 5-Phospho-alpha-D-ribose 1-diphosphate + Quinolinate → CO2 + Nicotinate D-ribonucleotide + Diphosphate  (cytosol)
   Genes: WP_068449650.1

57. Chorismate pyruvate lyase, EC 4.1.3.40
   Chorismate → 4-Hydroxybenzoate + Pyruvate  (cytosol)
   Genes: WP_068451306.1

58. 3,4-Dihydroxy-2-butanone-4-phosphate synthase, EC 4.1.99.12
   D-Ribulose 5-phosphate → 3,4-dihydroxy-2-butanone 4-phosphate + Formate + H+  (cytosol)
   Genes: WP_068447515.1 or WP_068449927.1

59. Riboflavin synthase, EC 2.5.1.78
   4-(1-D-Ribitylamino)-5-aminouracil + 3,4-dihydroxy-2-butanone 4-phosphate → 6,7-Dimethyl-8-(1-D-ribityl)lumazine + 2 H2O + Phosphate  (cytosol)
   Genes: WP_068448738.1 or WP_068449738.1 or (WP_068448738.1 and WP_068449738.1)

60. Riboflavin synthase, EC 2.5.1.9
   2 6,7-Dimethyl-8-(1-D-ribityl)lumazine → 4-(1-D-Ribitylamino)-5-aminouracil + Riboflavin  (cytosol)
   Genes: WP_068449738.1 or (WP_068448738.1 and WP_068449738.1)

61. Flavin reductase, EC 1.5.1.41
   H+ + NADPH + Riboflavin → NADP+ + Reduced riboflavin  (cytosol)
   Genes: WP_068450776.1

62. Flavin reductase (NAD), EC 1.5.1.41
   H+ + NADH + Riboflavin → NAD+ + Reduced riboflavin  (cytosol)
   Genes: WP_068450776.1

63. Riboflavin kinase, EC 2.7.1.26
   ATP + Riboflavin → ADP + FMN + H+  (cytosol)
   Genes: WP_082864147.1

64. FMN adenylyltransferase, EC 2.7.7.2
   ATP + FMN + H+ → FAD + Diphosphate  (cytosol)
   Genes: WP_082864147.1

65. FMN reductase, EC 1.5.1.42
   FMN + H+ + NADH → Reduced FMN + NAD+  (cytosol)
   Genes: WP_068452861.1

66. Erythrose 4-phosphate dehydrogenase, EC 1.2.1.72
   D-Erythrose 4-phosphate + H2O + NAD+ ⇌ 4-Phospho-D-erythronate + 2 H+ + NADH  (cytosol)
   Genes: WP_068449961.1

67. Erythronate 4-phosphate (4per) dehydrogenase, EC 1.1.1.290
   4-Phospho-D-erythronate + NAD+ ⇌ H+ + NADH + 2-Oxo-3-hydroxy-4-phosphobutanoate  (cytosol)
   Genes: WP_068447808.1

68. GDP diphosphokinase, EC 2.7.6.5
   ATP + GDP → AMP + H+ + Guanosine 3',5'-bis(diphosphate)  (cytosol)
   Genes: WP_068452593.1

69. Guanosine-3',5'-bis(diphosphate) 3'-diphosphatase, EC 3.1.7.2
   H2O + Guanosine 3',5'-bis(diphosphate) → GDP + Diphosphate  (cytosol)
   Genes: WP_068450223.1

70. Glutathione hydralase (periplasmic), EC 3.4.19, 3.4.19.13
   Reduced glutathione + H2O → Cys-Gly + L-Glutamate  (periplasm)
   Genes: WP_068450119.1

71. GTP cyclohydrolase I, EC 3.5.4.16
   GTP + H2O → 2-Amino-4-hydroxy-6-(erythro-1,2,3-trihydroxypropyl)dihydropteridine triphosphate + Formate + H+  (cytosol)
   Genes: WP_068449656.1

72. Dihydroneopterin triphosphate pyrophosphatase, EC 3.6.1.67
   2-Amino-4-hydroxy-6-(erythro-1,2,3-trihydroxypropyl)dihydropteridine triphosphate + H2O → Dihydroneopterin monophosphate + H+ + Diphosphate  (cytosol)
   Genes: WP_068450335.1 or WP_068450892.1 or WP_068451254.1

73. Dihydroneopterin monophosphate dephosphorylase, EC 3.6.1.-
   Dihydroneopterin monophosphate + H2O → Dihydroneopterin + Phosphate  (cytosol)
   Genes: WP_068450335.1 or WP_068451254.1

74. Dihydroneopterin aldolase reversible, EC 4.1.2.25
   Dihydroneopterin ⇌ 6-hydroxymethyl dihydropterin + Glycolaldehyde  (cytosol)
   Genes: WP_068449179.1 or WP_068450261.1

75. 6-hydroxymethyl-dihydropterin pyrophosphokinase, EC 2.7.6.3
   6-hydroxymethyl dihydropterin + ATP → 6-hydroxymethyl-dihydropterin pyrophosphate + AMP + H+  (cytosol)

76. GTP cyclohydrolase II (25drapp), EC 3.5.4.25
   GTP + 3 H2O → 2,5-Diamino-6-(ribosylamino)-4-(3H)-pyrimidinone 5'-phosphate + Formate + 2 H+ + Diphosphate  (cytosol)
   Genes: WP_068449927.1

77. Diaminohydroxyphosphoribosylaminopryrimidine deaminase (25drapp), EC 3.5.4.26
   2,5-Diamino-6-(ribosylamino)-4-(3H)-pyrimidinone 5'-phosphate + H+ + H2O → 5-Amino-6-(5'-phosphoribosylamino)uracil + Ammonium  (cytosol)
   Genes: WP_082864252.1

78. 5-amino-6-(5-phosphoribosylamino)uracil reductase, EC 1.1.1.193
   5-Amino-6-(5'-phosphoribosylamino)uracil + H+ + NADPH → 5-Amino-6-(5'-phosphoribitylamino)uracil + NADP+  (cytosol)
   Genes: WP_082864252.1 or (WP_068448738.1 and WP_068449738.1)

79. Pyrimidine phosphatase, EC 3.1.3.-
   5-Amino-6-(5'-phosphoribitylamino)uracil + H2O → 4-(1-D-Ribitylamino)-5-aminouracil + Phosphate  (cytosol)
   Genes: WP_068448738.1 and WP_068449738.1

80. GTP diphosphokinase, EC 2.7.6.5
   ATP + GTP → AMP + Guanosine 3'-diphosphate 5'-triphosphate + H+  (cytosol)
   Genes: WP_068452593.1

81. Guanosine 3'-diphosphate 5'-triphosphate 3'-diphosphatase, EC 3.1.7.2
   Guanosine 3'-diphosphate 5'-triphosphate + H2O → GTP + Diphosphate  (cytosol)
   Genes: WP_068450223.1

82. Hydroxymethylpyrimidine kinase (ATP), EC 2.7.1.49
   4-Amino-5-hydroxymethyl-2-methylpyrimidine + ATP → 4-Amino-2-methyl-5-phosphomethylpyrimidine + ADP + H+  (cytosol)
   Genes: WP_068449813.1

83. Isochorismate synthase, EC 5.4.4.2
   Chorismate ⇌ Isochorismate  (cytosol)
   Genes: WP_068448507.1

84. Isopentenyl-diphosphate D-isomerase, EC 5.3.3.2
   Isopentenyl diphosphate ⇌ Dimethylallyl diphosphate  (cytosol)
   Genes: WP_068449943.1 or WP_068450134.1

85. Dimethylallyltranstransferase, EC 2.5.1.1
   Dimethylallyl diphosphate + Isopentenyl diphosphate → Geranyl diphosphate + Diphosphate  (cytosol)
   Genes: WP_068448702.1 or WP_082864182.1

86. Geranyltranstransferase, EC 2.5.1.10
   Geranyl diphosphate + Isopentenyl diphosphate → Farnesyl diphosphate + Diphosphate  (cytosol)
   Genes: WP_068448702.1 or WP_068449673.1 or WP_082864182.1

87. Octaprenyl pyrophosphate synthase, EC 2.5.1.90
   Farnesyl diphosphate + 5 Isopentenyl diphosphate → All-trans-Octaprenyl diphosphate + 5 Diphosphate  (cytosol)
   Genes: WP_068448702.1

88. Undecaprenyl diphosphate synthase, EC 2.5.1, 2.5.1.31, 2.5.1.
   Farnesyl diphosphate + 8 Isopentenyl diphosphate → 8 Diphosphate + Undecaprenyl diphosphate  (cytosol)
   Genes: WP_068450364.1

89. 3-methyl-2-oxobutanoate hydroxymethyltransferase, EC 2.1.2.11
   3-Methyl-2-oxobutanoate + H2O + 5,10-Methylenetetrahydrofolate → 2-Dehydropantoate + 5,6,7,8-Tetrahydrofolate  (cytosol)
   Genes: WP_068447804.1

90. 2-dehydropantoate 2-reductase, EC 1.1.1.169
   2-Dehydropantoate + H+ + NADPH → NADP+ + (R)-Pantoate  (cytosol)
   Genes: WP_068449578.1

91. NAD diphosphatase, EC 3.6.1.9
   H2O + NAD+ → AMP + 2 H+ + NMN  (cytosol)
   Genes: WP_068450428.1

92. Nicotinamide-nucleotide adenylyltransferase, EC 2.7.7.18
   ATP + H+ + NMN → NAD+ + Diphosphate  (cytosol)
   Genes: WP_068449117.1

93. NAD kinase, EC 2.7.1.23
   ATP + NAD+ → ADP + H+ + NADP+  (cytosol)
   Genes: WP_068450366.1

94. NAD synthase (nh3), EC 6.3.1.5
   ATP + Deamino-NAD+ + Ammonium → AMP + H+ + NAD+ + Diphosphate  (cytosol)
   Genes: WP_068449464.1

95. Nicotinamidase, EC 3.5.1.19
   H2O + Nicotinamide → Nicotinate + Ammonium  (cytosol)
   Genes: WP_068447186.1

96. Nicotinic acid mononucleotide pyrophosphorylase, EC 6.3.4.21
   ATP + H2O + Nicotinate + 5-Phospho-alpha-D-ribose 1-diphosphate → ADP + Nicotinate D-ribonucleotide + Phosphate + Diphosphate  (cytosol)
   Genes: WP_068447184.1

97. Pyridoxal kinase, EC 2.7.1.35
   ATP + Pyridoxal → ADP + H+ + Pyridoxal 5'-phosphate  (cytosol)

98. Tyrosine lyase, EC 4.1.99.19
   S-Adenosyl-L-methionine + NADPH + L-Tyrosine → P-Cresol + 5'-Deoxyadenosine + Dehydroglycine + H+ + L-Methionine + NADP+  (cytosol)
   Genes: WP_068449815.1

99. Iron-sulfur cluster damage (peroxide, spontaneous)
   2 [4Fe-4S] iron-sulfur cluster + 2 H+ + Hydrogen peroxide → 2 [3Fe-4S] damaged iron-sulfur cluster + 2 Fe3+ + 2 H2O  (cytosol)
   Genes: none (spontaneous)

100. Iron-sulfur cluster repair
   [3Fe-4S] damaged iron-sulfur cluster + Fe2+ → [4Fe-4S] iron-sulfur cluster  (cytosol)
   Genes: WP_068452571.1

Genes: WP_068449586.1, WP_068450443.1, WP_068449266.1, WP_068451306.1, WP_068452949.1, WP_068446933.1, WP_068449453.1, WP_068449811.1, WP_082864252.1, WP_068448738.1, WP_068449738.1, WP_068447443.1, WP_068452554.1, WP_068449522.1, WP_068449607.1, WP_068449994.1, WP_068450339.1, WP_068447515.1, WP_068449927.1, WP_068448759.1, WP_068448641.1, WP_068449970.1, WP_068449179.1, WP_068450261.1, WP_068448710.1, WP_068448702.1, WP_082864182.1, WP_068450335.1, WP_068451254.1, WP_068450892.1, WP_068448327.1, WP_068449578.1, WP_068447348.1, WP_068449961.1, WP_068449984.1, WP_068452571.1, WP_068450776.1, WP_082864147.1, WP_068452861.1, WP_068449990.1, WP_068452593.1, WP_068450223.1, WP_068449987.1, WP_068447990.1, WP_068449673.1, WP_068450119.1, WP_068449656.1, WP_068449988.1, WP_068449813.1, WP_068448507.1, WP_068449382.1, WP_068449943.1, WP_068450134.1, WP_068447804.1, WP_068450428.1, WP_068450366.1, WP_068449464.1, WP_068447184.1, WP_068449117.1, WP_068447186.1, WP_068449650.1, WP_068449909.1, WP_068447441.1, WP_068449978.1, WP_068448737.1, WP_068450371.1, WP_068447808.1, WP_068448596.1, WP_068448727.1, WP_068449989.1, WP_068450157.1, WP_068449983.1, WP_068450474.1, WP_068450662.1, WP_068447232.1, WP_068450263.1, WP_068450309.1, WP_068449975.1, WP_068447636.1, WP_068449814.1, WP_068452707.1, WP_068449815.1, WP_068450364.1, WP_068449991.1